Menaquinone biosynthesis in Daphnia hispanica

Class: Quinol/quinone metabolism. Proteins placed by automatic annotation (unreviewed entries).

Other members. Genes: EOG090X094T (A0A4Y7M5M0)
